RNA polymerase in Phycicoccus endophyticus JCM 31784

Genome GCF_014395645.1 (Actinomycetota); 7 of 16 orthologous groups present.

- RpoA, DNA-directed RNA polymerase, alpha subunit/40 kD subunit (COG0202): H9L10_RS09895 (WP_166099893.1, 344 aa)
- RpoB, DNA-directed RNA polymerase, beta subunit/140 kD subunit (COG0085): H9L10_RS10090 (WP_166099964.1, 1162 aa)
- RpoC, DNA-directed RNA polymerase, beta' subunit/160 kD subunit (COG0086): H9L10_RS10085 (WP_166099962.1, 1295 aa)
- RpoD, DNA-directed RNA polymerase, sigma subunit (sigma70/sigma32) (COG0568): H9L10_RS07295 (WP_187566822.1, 530 aa)
- RpoE, DNA-directed RNA polymerase specialized sigma subunit, sigma24 family (COG1595): H9L10_RS09070 (WP_166103940.1, 210 aa), H9L10_RS09565 (WP_205859706.1, 215 aa), H9L10_RS12075 (WP_205859768.1, 200 aa), H9L10_RS13575 (WP_166101493.1, 192 aa), H9L10_RS14335 (WP_166099629.1, 162 aa), H9L10_RS14920 (WP_166099370.1, 198 aa)
- RpoZ, DNA-directed RNA polymerase, subunit K/omega (COG1758): H9L10_RS05240 (WP_166098086.1, 96 aa)
- FliA, DNA-directed RNA polymerase specialized sigma subunit (COG1191): H9L10_RS14260 (WP_187566677.1, 152 aa)
Not found in this genome: RpoE (COG3343), RpoEps (COG5503), RpoF (COG1460), RpoN (COG1508), RPB5 (COG2012), RPB7 (COG1095), RPB9 (COG1594), RPB11 (COG1761), RPC10 (COG1996)
